Organism: Secale cereale
Source: MapMan bin assignment (PLAZA 5.0)

Genes assigned to this bin (2):
- GWHGASIY001568
- GWHGASIY013752

MapMan bin: Chromatin organisation > histone chaperone activities > FACT histone chaperone complex > component SSRP
Identifier: 12.2.2.2
Parent bin: Chromatin organisation > histone chaperone activities > FACT histone chaperone complex
